Pathway: Benzoate degradation - Iocasia frigidifontis
KEGG pathway ifn00362
Organism: Iocasia frigidifontis (Prokaryotes > Bacteria > Clostridia > Iocasia)
Projected from a reference pathway through KEGG orthologs, so not all of it need apply to this organism.
Class: Metabolism > Xenobiotics biodegradation and metabolism

## Reactions
- (S)-3-Hydroxybutanoyl-CoA => Acetoacetyl-CoA. (S)-3-Hydroxybutanoyl-CoA + NADP+ <=> Acetoacetyl-CoA + NADPH + H+ (R01976, EC 1.1.1.157). Catalysed by 3-hydroxybutyryl-CoA dehydrogenase: GM661_04895.
- Acetoacetyl-CoA => Acetyl-CoA. 2 Acetyl-CoA <=> CoA + Acetoacetyl-CoA (R00238, EC 2.3.1.9). Catalysed by acetyl-CoA C-acetyltransferase: GM661_04905, GM661_14640.
- Glutaconyl-1-CoA => Crotonoyl-CoA. Glutaconyl-1-CoA <=> Crotonoyl-CoA + CO2 (R03028, EC 1.3.8.6, 7.2.4.5). Catalysed by carboxybiotin decarboxylase: GM661_13940; glutaconyl-CoA/methylmalonyl-CoA decarboxylase subunit gamma: GM661_13945.
